AGORA2 Anaerotignum lactatifermentans DSM 14214: Butanoate metabolism
Organism: Anaerotignum lactatifermentans DSM 14214
10 reactions and 6 genes.

- (S)-3-hydroxybutanoyl-CoA(4-) <-> (R)-3-hydroxybutanoyl-CoA(4-) in the cytosol. (S)-3-Hydroxybutanoyl-coa[c] 3-epimerase (EC 5.1.2.3), no gene assigned.
- crotonoyl-CoA(4-) + H+ + NADH -> Butanoyl-CoA + NAD+ in the cytosol. acyl-CoA dehydrogenase (butanoyl-CoA), encoded by BUB35_RS09645.
- crotonoyl-CoA(4-) + Oxidized ferredoxin + 2 H+ + 2 NADH <-> Butanoyl-CoA + Reduced ferredoxin + 2 NAD+ in the cytosol. Conversion of crotonoyl-CoA to butyryl-CoA by Bcd-Etf complex, no gene assigned.
- Acetate + Butanoyl-CoA <-> Acetyl-CoA + Butyrate in the cytosol. Acetyl-CoA:butyrate-CoA transferase, reversible (EC 2.8.3.8), encoded by BUB35_RS16085 and unknown gene.
- Acetoacetyl-CoA + Acetate <-> Acetoacetate + Acetyl-CoA in the cytosol. Acetyl-CoA:acetoacetyl-CoA transferase, reversible (EC 2.8.3.8), encoded by unknown gene and BUB35_RS16085.
- 4-Hydroxybutanoate + Acetyl-CoA <-> 4-Hydroxybutyryl-CoA + Acetate in the cytosol. acetyl-CoA: 4-hydroxybutanoate CoA transferase (EC 2.8.3.-), encoded by BUB35_RS13690.
- (R)-Acetoin + CoA + NAD+ <-> Acetaldehyde + Acetyl-CoA + H+ + NADH in the cytosol. acetoin dehydrogenase complex (EC 2.3.1.190), encoded by BUB35_RS03875 and unknown genes.
- ATP + Butyrate <-> ADP + Butanoyl phosphate in the cytosol. Butyrate kinase, reversible (EC 2.7.2.7), encoded by BUB35_RS10255.
- Butanoyl-CoA + phosphate <-> Butanoyl phosphate + CoA in the cytosol. Phosphate butyryltransferase (EC 2.3.1.19), encoded by BUB35_RS10260.
- Reduced ferredoxin [cytosol] + NAD+ [cytosol] <-> Oxidized ferredoxin [cytosol] + H+ [extracellular space] + NADH [cytosol]. Ferredoxin:NAD oxidoreductase, generating a proton motive force (EC 1.18.1.3), no gene assigned.